NAD(+) biosynthesis in Jeotgalibacillus proteolyticus

Class: Cofactor biosynthesis. Proteins placed by automatic annotation (unreviewed entries).

Sub-pathway: nicotinate D-ribonucleotide from nicotinate
Step 1 of 1: nicotinate phosphoribosyltransferase (EC 6.3.4.21). Genes: C4B60_17010 (A0A2S5G7P6)
  5-phospho-alpha-D-ribose 1-diphosphate + nicotinate + ATP + H2O = nicotinate beta-D-ribonucleotide + ADP + phosphate + diphosphate [RHEA:36163]

Sub-pathway: deamido-NAD(+) from nicotinate D-ribonucleotide
Step 1 of 1: nicotinate-nucleotide adenylyltransferase (EC 2.7.7.18). Genes: nadD (C4B60_05300, A0A2S5GER3)
  nicotinate beta-D-ribonucleotide + ATP + H(+) = deamido-NAD(+) + diphosphate [RHEA:22860]

Sub-pathway: NAD(+) from deamido-NAD(+) (ammonia route)
Step 1 of 1: NAD(+) synthase (EC 6.3.1.5). Genes: nadE (C4B60_17005, A0A2S5G7Q6)
  deamido-NAD(+) + NH4(+) + ATP = AMP + diphosphate + NAD(+) + H(+) [RHEA:21188]

Sub-pathway: quinolinate from L-kynurenine
Step 2 of 3: kynureninase (EC 3.7.1.3). Genes: kynU (C4B60_03415, A0A2S5GHA7)
  3-hydroxy-L-kynurenine + H2O = 3-hydroxyanthranilate + L-alanine + H(+) [RHEA:25143]
  L-kynurenine + H2O = anthranilate + L-alanine + H(+) [RHEA:16813]
